MapMan bin: Secondary metabolism > terpenoids > isoprenyl diphosphate biosynthesis
Species: Triticum dicoccoides
Database: MapMan bin assignment (PLAZA 5.0)
Identifier: 9.1.3
Parent bin: Secondary metabolism > terpenoids
Child terms with annotated genes: Secondary metabolism > terpenoids > isoprenyl diphosphate biosynthesis > geranyl diphosphate synthase complex (2); Secondary metabolism > terpenoids > isoprenyl diphosphate biosynthesis > farnesyl diphosphate synthase (7); Secondary metabolism > terpenoids > isoprenyl diphosphate biosynthesis > isoprenyl diphosphate synthase (IDS) (9)

Secondary metabolism > terpenoids > isoprenyl diphosphate biosynthesis > geranyl diphosphate synthase complex (2):
- LOC119317388 (heterodimeric geranylgeranyl pyrophosphate synthase small subunit, chloroplastic-like)
- LOC119323845 (heterodimeric geranylgeranyl pyrophosphate synthase small subunit, chloroplastic-like)

Secondary metabolism > terpenoids > isoprenyl diphosphate biosynthesis > farnesyl diphosphate synthase (7):
- LOC119268701 (farnesyl pyrophosphate synthase-like)
- LOC119349281 (farnesyl pyrophosphate synthase-like)
- LOC119365989 (farnesyl pyrophosphate synthase-like)
- TRIDC1AG053720
- TRIDC2AG070570
- TRIDC3AG038710
- TRIDC3BG042890

Secondary metabolism > terpenoids > isoprenyl diphosphate biosynthesis > isoprenyl diphosphate synthase (IDS) (9):
LOC119317388, LOC119323845, LOC119325045, LOC119326006, TRIDC1BG001990, TRIDC1BG063770, TRIDC2AG024000, TRIDC2BG029210, TRIDC6AG013010
